A KEGG organism pathway
Organism: Mycolicibacterium doricum (Prokaryotes > Bacteria > Actinomycetota > Mycolicibacterium)
The steps and any description are KEGG's general ones. This genome's genes are matched to them by orthology.

Reaction sequence 1
(1) D-Fructose 6-phosphate <=> D-Mannose 6-phosphate. D-Mannose 6-phosphate <=> D-Fructose 6-phosphate (R00772, EC 5.3.1.8). Catalysed by mannose-6-phosphate isomerase: manA (MDOR_09130).
(2) D-Mannose 6-phosphate <=> D-Mannose 1-phosphate (R01818, EC 5.4.2.8). Catalysed by phosphomannomutase: MDOR_08240, manB (MDOR_09110).
(3) D-Mannose 1-phosphate => GDP-mannose. GTP + D-Mannose 1-phosphate <=> Diphosphate + GDP-mannose (R00885, EC 2.7.7.13). Catalysed by mannose-1-phosphate guanylyltransferase: MDOR_09040.

Further reactions
- D-Fructose => D-Fructose 6-phosphate. ATP + D-Fructose <=> ADP + D-Fructose 6-phosphate (R00760, EC 2.7.1.4). Catalysed by fructokinase: MDOR_30750.
- D-Fructose 6-phosphate => D-Fructose 1,6-bisphosphate. ATP + D-Fructose 6-phosphate <=> ADP + D-Fructose 1,6-bisphosphate (R00756, EC 2.7.1.11). Catalysed by 6-phosphofructokinase 2: MDOR_25080; ATP-dependent phosphofructokinase / diphosphate-dependent phosphofructokinase: pfkA (MDOR_12890).
- D-Fructose 1,6-bisphosphate => D-Fructose 6-phosphate. D-Fructose 1,6-bisphosphate + H2O <=> D-Fructose 6-phosphate + Orthophosphate (R00762, EC 3.1.3.11). Catalysed by fructose-1,6-bisphosphatase II: glpX (MDOR_28940).
- D-Fructose 6-phosphate <=> D-Fructose 1,6-bisphosphate. Diphosphate + D-Fructose 6-phosphate <=> Orthophosphate + D-Fructose 1,6-bisphosphate (R00764, EC 2.7.1.90). Catalysed by ATP-dependent phosphofructokinase / diphosphate-dependent phosphofructokinase: pfkA.
- D-Fructose 1,6-bisphosphate <=> D-Glyceraldehyde 3-phosphate. D-Fructose 1,6-bisphosphate <=> Glycerone phosphate + D-Glyceraldehyde 3-phosphate (R01068, EC 4.1.2.13). Catalysed by fructose-bisphosphate aldolase, class I: MDOR_20110; fructose-bisphosphate aldolase, class II: fbaA (MDOR_02150).
- D-Glyceraldehyde 3-phosphate <=> Glycerone phosphate (R01015, EC 5.3.1.1). Catalysed by triosephosphate isomerase (TIM): tpiA (MDOR_16840).
- D-Fructose 1-phosphate <=> Glycerone phosphate + D-Glyceraldehyde (R02568, EC 4.1.2.13). Catalysed by fructose-bisphosphate aldolase, class I: MDOR_20110; fructose-bisphosphate aldolase, class II: fbaA.
- D-Allose 6-phosphate <=> D-Allulose 6-phosphate (R09030, EC 5.3.1.6). Catalysed by ribose 5-phosphate isomerase B: rpiB (MDOR_26400).

This pathway is Fructose and mannose metabolism - Mycolicibacterium doricum.
KEGG pathway mdr00051
Class: Metabolism > Carbohydrate metabolism

Modules complete in this genome
- GDP-Man biosynthesis, Fru-6P => GDP-Man (M01000)
